Photosynthesis > photophosphorylation > photosystem II > PS-II complex > component PsbTc
Populus trichocarpa, MapMan bin assignment (PLAZA 5.0)

Identifier: 1.1.1.2.9
Parent bin: Photosynthesis > photophosphorylation > photosystem II > PS-II complex

Genes assigned to this bin (3):
- Potri.011G074826
- Potri.011G113800
- Potri.019G028351
